FMN biosynthesis in Paraprevotella xylaniphila YIT 11841

Class: Cofactor biosynthesis. Proteins placed by automatic annotation (unreviewed entries).

Sub-pathway: FMN from riboflavin (ATP route)
Step 1 of 1: riboflavin kinase (EC 2.7.1.26); FAD synthase (EC 2.7.7.2). Genes: HMPREF9442_01801 (F3QUD0)
  riboflavin + ATP = FMN + ADP + H(+) [RHEA:14357]
  FMN + ATP + H(+) = FAD + diphosphate [RHEA:17237]
